One subsystem of Path2Models BMID000000141072, a genome-scale metabolic model of Podospora anserina (strain S / ATCC MYA-4624 / DSM 980 / FGSC 10383): 1 reaction and 1 gene.
The model assigns no subsystems; reactions are grouped by the KEGG pathway of their KEGG reaction, so a group may be only a fragment of its pathway. Arrows are two-way because the pipeline did not curate directions.

reaction | equation | compartment | EC | gene rule | PMID
CTP:ethanolamine-phosphate cytidylyltransferase | H(+) + diphosphate(3-) + CMP-2-aminoethylphosphonate ⇌ (2-aminoethyl)phosphonic acid zwitterion + CTP(3-) | intracellular | 2.7.7.14 | PODANS_2_9940 [PODANSg8848] | -

Subsystem: Phosphonate and phosphinate metabolism